Organism: Hanseniaspora osmophila. Proteins placed by automatic annotation (unreviewed entries).

Sub-pathway: myo-inositol from D-glucose 6-phosphate
Step 2 of 2: inositol-phosphate phosphatase (EC 3.1.3.25). Genes: AWRI3579_g3971 (A0A1E5R1F8)
  a myo-inositol phosphate + H2O = myo-inositol + phosphate [RHEA:24056]

Pathway: myo-inositol biosynthesis (polyol metabolism) in Hanseniaspora osmophila.
